Organism: Tepidimonas aquatica. Proteins placed by automatic annotation (unreviewed entries).

Sub-pathway: CMP-3-deoxy-D-manno-octulosonate from 3-deoxy-D-manno-octulosonate and CTP
Step 1 of 1: 3-deoxy-manno-octulosonate cytidylyltransferase (EC 2.7.7.38). Genes: kdsB (Taqua_01053, A0A554WPS8)
  3-deoxy-alpha-D-manno-oct-2-ulosonate + CTP = CMP-3-deoxy-beta-D-manno-octulosonate + diphosphate [RHEA:23448]

Pathway: CMP-3-deoxy-D-manno-octulosonate biosynthesis (nucleotide-sugar biosynthesis) in Tepidimonas aquatica.
